MapMan bin: Protein homeostasis > protein quality control > ribosome-associated chaperone activities
Species: Phyllostachys edulis
Database: MapMan bin assignment (PLAZA 5.0)
Identifier: 19.1.2
Parent bin: Protein homeostasis > protein quality control
Child terms with annotated genes: Protein homeostasis > protein quality control > ribosome-associated chaperone activities > NAC chaperone heterodimer (11); Protein homeostasis > protein quality control > ribosome-associated chaperone activities > co-chaperone (Jjj1) (2); Protein homeostasis > protein quality control > ribosome-associated chaperone activities > co-chaperone (ZRF) (2)

Protein homeostasis > protein quality control > ribosome-associated chaperone activities > NAC chaperone heterodimer (11):
- PH02Gene11622
- PH02Gene00973
- PH02Gene00907
- PH02Gene29900
- PH02Gene13360
- PH02Gene10433
- PH02Gene11621
- PH02Gene08390
- PH02Gene22417
- PH02Gene08886
- PH02Gene43150

Protein homeostasis > protein quality control > ribosome-associated chaperone activities > co-chaperone (Jjj1) (2):
- PH02Gene11082
- PH02Gene11112

Protein homeostasis > protein quality control > ribosome-associated chaperone activities > co-chaperone (ZRF) (2):
- PH02Gene14314
- PH02Gene36431
